# Caprolactam degradation - Citromicrobium sp. JL477
KEGG pathway cij00930
Organism: Citromicrobium sp. JL477 (Prokaryotes > Bacteria > Alphaproteobacteria > Citromicrobium)
Projected from a reference pathway through KEGG orthologs, so not all of it need apply to this organism.
Only part of this genome's gene assignments is listed here.
Class: Metabolism > Xenobiotics biodegradation and metabolism

[Reactions]
* Adipyl-CoA => 5-Carboxy-2-pentenoyl-CoA. Adipyl-CoA + FAD <=> 5-Carboxy-2-pentenoyl-CoA + FADH2 (R06943, EC 1.3.99.-). Catalysed by acyl-CoA dehydrogenase: WG74_00615.
* 5-Carboxy-2-pentenoyl-CoA => (3S)-3-Hydroxyadipyl-CoA. 5-Carboxy-2-pentenoyl-CoA + H2O <=> (3S)-3-Hydroxyadipyl-CoA (R06942, EC 4.2.1.17). Catalysed by enoyl-CoA hydratase: WG74_04180.
